Organism: Lolium perenne
Source: MapMan bin assignment (PLAZA 5.0)

Genes assigned to this bin (1):
- V3.Lp_chr4_0G25262

MapMan bin: External stimuli response > pathogen > effector-triggered immunity (ETI) network > RIN4-RPM1 immune signalling > RIN4-protein kinase (RIPK)
Identifier: 26.9.2.2.3
Parent bin: External stimuli response > pathogen > effector-triggered immunity (ETI) network > RIN4-RPM1 immune signalling
